Organism: Serratia oryzae. Proteins placed by automatic annotation (unreviewed entries).

Sub-pathway: D-glyceraldehyde 3-phosphate and acetaldehyde from 2-deoxy-alpha-D-ribose 1-phosphate
Step 2 of 2: deoxyribose-phosphate aldolase (EC 4.1.2.4). Genes: deoC (BMI79_12945, A0A1S8CIV6), deoC (BMI79_11365, A0A1S8CKD8)
  2-deoxy-D-ribose 5-phosphate = D-glyceraldehyde 3-phosphate + acetaldehyde [RHEA:12821]

Pathway: 2-deoxy-D-ribose 1-phosphate degradation (carbohydrate degradation) in Serratia oryzae.
